Polypeptide chain elongation in Leifsonia aquatica

Class: Protein biosynthesis. Proteins placed by automatic annotation (unreviewed entries).

Other members. Genes: efp (FHX33_001366, A0A7W4UUP3)
